Organism: Beta vulgaris subsp. vulgaris
Source: MapMan bin assignment (MapMan store resource 534)

Genes assigned to this bin (1):
- bv4_089040_okwg

MapMan bin: Photosynthesis > photophosphorylation > photosystem I > LHC-I complex > component LHCa5
Identifier: 1.1.4.1.5
Parent bin: Photosynthesis > photophosphorylation > photosystem I > LHC-I complex
